Phosphatidylethanolamine biosynthesis in Pseudomonas alkylphenolica

Class: Phospholipid metabolism. Proteins placed by automatic annotation (unreviewed entries).

Sub-pathway: phosphatidylethanolamine from CDP-diacylglycerol
Step 2 of 2: phosphatidylserine decarboxylase (EC 4.1.1.65). Genes: psd (GPJ81_23725, A0A077FEL4)
  a 1,2-diacyl-sn-glycero-3-phospho-L-serine + H(+) = a 1,2-diacyl-sn-glycero-3-phosphoethanolamine + CO2 [RHEA:20828]
